Lipoprotein biosynthesis (signal peptide cleavage) in Parvularcula dongshanensis

Class: Protein modification. Proteins placed by automatic annotation (unreviewed entries).

Other members. Genes: lspA (GGQ59_001332, A0A840I3R2)
